Pathway: Purine metabolism - Mycobacterium noviomagense
KEGG pathway mnv00230
Organism: Mycobacterium noviomagense (Prokaryotes > Bacteria > Actinomycetota > Mycobacterium)
Genes are placed on KEGG's reference pathway by orthology. The organism may not use every step.
Only part of this genome's gene assignments is listed here.
Class: Metabolism > Nucleotide metabolism

[De novo purine biosynthesis, PRPP + glutamine => IMP (module M00048, complete in this genome)]
(1) 5-Phospho-alpha-D-ribose 1-diphosphate + L-Glutamine => 5-Phosphoribosylamine. 5-Phosphoribosylamine + Diphosphate + L-Glutamate <=> L-Glutamine + 5-Phospho-alpha-D-ribose 1-diphosphate + H2O (R01072, EC 2.4.2.14). Catalysed by amidophosphoribosyltransferase: purF (MNVI_10750).
(2) 5-Phosphoribosylamine => 5'-Phosphoribosylglycinamide. ATP + 5-Phosphoribosylamine + Glycine <=> ADP + Orthophosphate + 5'-Phosphoribosylglycinamide (R04144, EC 6.3.4.13). Catalysed by phosphoribosylamine---glycine ligase: purD (MNVI_11200).
(3) 5'-Phosphoribosylglycinamide => 5'-Phosphoribosyl-N-formylglycinamide. 10-Formyltetrahydrofolate + 5'-Phosphoribosylglycinamide <=> Tetrahydrofolate + 5'-Phosphoribosyl-N-formylglycinamide (R04325, EC 2.1.2.2). Catalysed by phosphoribosylglycinamide formyltransferase 1: purN (MNVI_07880). Alternatively: Formate + ATP + 5'-Phosphoribosylglycinamide <=> ADP + Orthophosphate + 5'-Phosphoribosyl-N-formylglycinamide (R06974, EC 6.3.1.21). Catalysed by phosphoribosylglycinamide formyltransferase 2: purT (MNVI_21530).
(4) 5'-Phosphoribosyl-N-formylglycinamide => 2-(Formamido)-N1-(5'-phosphoribosyl)acetamidine. ATP + 5'-Phosphoribosyl-N-formylglycinamide + L-Glutamine + H2O <=> ADP + Orthophosphate + 2-(Formamido)-N1-(5'-phosphoribosyl)acetamidine + L-Glutamate (R04463, EC 6.3.5.3). Catalysed by phosphoribosylformylglycinamidine synthase subunit PurS: purS (MNVI_10960); phosphoribosylformylglycinamidine synthase subunit PurQ / glutaminase: purQ (MNVI_10950); phosphoribosylformylglycinamidine synthase subunit PurL: purL (MNVI_10800).
(5) 2-(Formamido)-N1-(5'-phosphoribosyl)acetamidine => Aminoimidazole ribotide. ATP + 2-(Formamido)-N1-(5'-phosphoribosyl)acetamidine <=> ADP + Orthophosphate + Aminoimidazole ribotide (R04208, EC 6.3.3.1). Catalysed by phosphoribosylformylglycinamidine cyclo-ligase: purM (MNVI_10740).
(6) Aminoimidazole ribotide => 5-Carboxyamino-1-(5-phospho-D-ribosyl)imidazole. ATP + Aminoimidazole ribotide + HCO3- <=> ADP + Orthophosphate + 5-Carboxyamino-1-(5-phospho-D-ribosyl)imidazole (R07404, EC 6.3.4.18). Catalysed by 5-(carboxyamino)imidazole ribonucleotide synthase: purK (MNVI_27990).
(7) 5-Carboxyamino-1-(5-phospho-D-ribosyl)imidazole <=> 1-(5-Phospho-D-ribosyl)-5-amino-4-imidazolecarboxylate (R07405, EC 5.4.99.18). Catalysed by 5-(carboxyamino)imidazole ribonucleotide mutase: purE (MNVI_28000).
(8) 1-(5-Phospho-D-ribosyl)-5-amino-4-imidazolecarboxylate <=> 1-(5'-Phosphoribosyl)-5-amino-4-(N-succinocarboxamide)-imidazole. ATP + 1-(5-Phospho-D-ribosyl)-5-amino-4-imidazolecarboxylate + L-Aspartate <=> ADP + Orthophosphate + 1-(5'-Phosphoribosyl)-5-amino-4-(N-succinocarboxamide)-imidazole (R04591, EC 6.3.2.6). Catalysed by phosphoribosylaminoimidazole-succinocarboxamide synthase: purC (MNVI_11060).
(9) 1-(5'-Phosphoribosyl)-5-amino-4-(N-succinocarboxamide)-imidazole <=> 1-(5'-Phosphoribosyl)-5-amino-4-imidazolecarboxamide. 1-(5'-Phosphoribosyl)-5-amino-4-(N-succinocarboxamide)-imidazole <=> Fumarate + 1-(5'-Phosphoribosyl)-5-amino-4-imidazolecarboxamide (R04559, EC 4.3.2.2). Catalysed by adenylosuccinate lyase: purB (MNVI_11100).
(10) 1-(5'-Phosphoribosyl)-5-amino-4-imidazolecarboxamide => 1-(5'-Phosphoribosyl)-5-formamido-4-imidazolecarboxamide. 10-Formyltetrahydrofolate + 1-(5'-Phosphoribosyl)-5-amino-4-imidazolecarboxamide <=> Tetrahydrofolate + 1-(5'-Phosphoribosyl)-5-formamido-4-imidazolecarboxamide (R04560, EC 2.1.2.3). Catalysed by phosphoribosylaminoimidazolecarboxamide formyltransferase / IMP cyclohydrolase: purH (MNVI_07870).
(11) 1-(5'-Phosphoribosyl)-5-formamido-4-imidazolecarboxamide <=> IMP. IMP + H2O <=> 1-(5'-Phosphoribosyl)-5-formamido-4-imidazolecarboxamide (R01127, EC 3.5.4.10). Catalysed by phosphoribosylaminoimidazolecarboxamide formyltransferase / IMP cyclohydrolase: purH.

[Adenine ribonucleotide biosynthesis, IMP => ADP,ATP (module M00049, complete in this genome)]
(1) IMP => N6-(1,2-Dicarboxyethyl)-AMP. GTP + IMP + L-Aspartate <=> GDP + Orthophosphate + N6-(1,2-Dicarboxyethyl)-AMP (R01135, EC 6.3.4.4). Catalysed by adenylosuccinate synthase: purA (MNVI_21490).
(2) N6-(1,2-Dicarboxyethyl)-AMP => AMP. N6-(1,2-Dicarboxyethyl)-AMP <=> Fumarate + AMP (R01083, EC 4.3.2.2). Catalysed by adenylosuccinate lyase: purB.
(3) AMP <=> ADP. ATP + AMP <=> 2 ADP (R00127, EC 2.7.4.3). Catalysed by adenylate kinase: adk (MNVI_25850).
(4) ADP <=> ATP. ATP + NDP <=> ADP + Nucleoside triphosphate (R00331, EC 2.7.4.6). Catalysed by nucleoside-diphosphate kinase: ndkA (MNVI_01580).

[Deoxyribonucleotide biosynthesis, ADP/GDP/CDP/UDP => dATP/dGTP/dCTP/dUTP (module M00053, complete in this genome)]
(1) ADP => dADP. dADP + Thioredoxin disulfide + H2O <=> Thioredoxin + ADP (R02017, EC 1.17.4.1). Catalysed by ribonucleoside-diphosphate reductase alpha chain: nrdE (MNVI_30600); ribonucleoside-diphosphate reductase beta chain: MNVI_19780, nrdF2 (MNVI_30630).
(2) dADP <=> dATP. ATP + dADP <=> ADP + dATP (R01137, EC 2.7.4.6). Catalysed by nucleoside-diphosphate kinase: ndkA.
(3) New starting compound: GDP => dGDP. dGDP + Thioredoxin disulfide + H2O <=> GDP + Thioredoxin (R02019, EC 1.17.4.1). Catalysed by ribonucleoside-diphosphate reductase alpha chain: nrdE; ribonucleoside-diphosphate reductase beta chain: MNVI_19780, nrdF2.
(4) dGDP <=> dGTP. ATP + dGDP <=> ADP + dGTP (R01857, EC 2.7.4.6). Catalysed by nucleoside-diphosphate kinase: ndkA.
(5) New starting compound: CDP => dCDP. dCDP + Thioredoxin disulfide + H2O <=> Thioredoxin + CDP (R02024, EC 1.17.4.1). Catalysed by ribonucleoside-diphosphate reductase alpha chain: nrdE; ribonucleoside-diphosphate reductase beta chain: MNVI_19780, nrdF2.
(6) dCDP => dCTP. ATP + dCDP <=> ADP + dCTP (R02326, EC 2.7.4.6). Catalysed by nucleoside-diphosphate kinase: ndkA.
(7) New starting compound: UDP => dUDP. dUDP + Thioredoxin disulfide + H2O <=> Thioredoxin + UDP (R02018, EC 1.17.4.1). Catalysed by ribonucleoside-diphosphate reductase alpha chain: nrdE; ribonucleoside-diphosphate reductase beta chain: MNVI_19780, nrdF2.
(8) dUDP => dUTP. ATP + dUDP <=> ADP + dUTP (R02331, EC 2.7.4.6). Catalysed by nucleoside-diphosphate kinase: ndkA.

[Guanine ribonucleotide biosynthesis, IMP => GDP,GTP (module M00050, partly present)]
(1) IMP => Xanthosine 5'-phosphate. Reaction R01130.
(2) Xanthosine 5'-phosphate => GMP. ATP + Xanthosine 5'-phosphate + Ammonia <=> AMP + Diphosphate + GMP (R01230, EC 6.3.5.2). Catalysed by GMP synthase (glutamine-hydrolysing): guaA (MNVI_26830). Alternatively: ATP + Xanthosine 5'-phosphate + L-Glutamine + H2O <=> AMP + Diphosphate + GMP + L-Glutamate (R01231, EC 6.3.5.2). Catalysed by GMP synthase (glutamine-hydrolysing): guaA.
(3) GMP <=> GDP. ATP + GMP <=> ADP + GDP (R00332, EC 2.7.4.8). Catalysed by guanylate kinase: gmk (MNVI_36940).
(4) GDP <=> GTP. ATP + GDP <=> ADP + GTP (R00330, EC 2.7.4.6). Catalysed by nucleoside-diphosphate kinase: ndkA.

[Further reactions]
  Adenosine => Inosine. Adenosine + H2O <=> Inosine + Ammonia (R01560, EC 3.5.4.4). Catalysed by adenosine deaminase: add (MNVI_27410); purine-nucleoside/S-methyl-5'-thioadenosine phosphorylase / adenosine deaminase: MNVI_43780.
  Inosine <=> Hypoxanthine. Inosine + Orthophosphate <=> Hypoxanthine + alpha-D-Ribose 1-phosphate (R01863, EC 2.4.2.1). Catalysed by purine-nucleoside phosphorylase: punA (MNVI_27530); purine-nucleoside/S-methyl-5'-thioadenosine phosphorylase / adenosine deaminase: MNVI_43780.
  Guanosine <=> Guanine. Guanosine + Orthophosphate <=> Guanine + alpha-D-Ribose 1-phosphate (R02147, EC 2.4.2.1). Catalysed by purine-nucleoside phosphorylase: punA; purine-nucleoside/S-methyl-5'-thioadenosine phosphorylase / adenosine deaminase: MNVI_43780.
  D-Ribose 5-phosphate => 5-Phospho-alpha-D-ribose 1-diphosphate. ATP + D-Ribose 5-phosphate <=> AMP + 5-Phospho-alpha-D-ribose 1-diphosphate (R01049, EC 2.7.6.1). Catalysed by ribose-phosphate pyrophosphokinase: prs (MNVI_06910).
  1-(5'-Phosphoribosyl)-5-amino-4-imidazolecarboxamide <=> 5-Amino-4-imidazolecarboxyamide. 1-(5'-Phosphoribosyl)-5-amino-4-imidazolecarboxamide + Diphosphate <=> 5-Amino-4-imidazolecarboxyamide + 5-Phospho-alpha-D-ribose 1-diphosphate (R04378, EC 2.4.2.7). Catalysed by adenine phosphoribosyltransferase: apt (MNVI_36270).
  Hypoxanthine => IMP. IMP + Diphosphate <=> Hypoxanthine + 5-Phospho-alpha-D-ribose 1-diphosphate (R01132, EC 2.4.2.8). Catalysed by hypoxanthine phosphoribosyltransferase: hpt (MNVI_13040).
  Adenine <=> Deoxyadenosine. Deoxyadenosine + Orthophosphate <=> Adenine + 2-Deoxy-D-ribose 1-phosphate (R02557, EC 2.4.2.1). Catalysed by purine-nucleoside phosphorylase: punA.
  dAMP <=> dADP. ATP + dAMP <=> ADP + dADP (R01547, EC 2.7.4.3). Catalysed by adenylate kinase: adk.
  Deoxyadenosine => Deoxyinosine. Deoxyadenosine + H2O <=> Deoxyinosine + Ammonia (R02556, EC 3.5.4.4). Catalysed by adenosine deaminase: add.
  Deoxyinosine <=> Hypoxanthine. Deoxyinosine + Orthophosphate <=> Hypoxanthine + 2-Deoxy-D-ribose 1-phosphate (R02748, EC 2.4.2.1). Catalysed by purine-nucleoside phosphorylase: punA.
  AMP <=> Adenine. AMP + Diphosphate <=> Adenine + 5-Phospho-alpha-D-ribose 1-diphosphate (R00190, EC 2.4.2.7). Catalysed by adenine phosphoribosyltransferase: apt.
  Inosine => Hypoxanthine. Inosine + H2O <=> Hypoxanthine + D-Ribose (R01770, EC 3.2.2.1). Catalysed by purine nucleosidase: MNVI_26860.
  Adenosine <=> AMP. ATP + Adenosine <=> ADP + AMP (R00185, EC 2.7.1.20). Catalysed by adenosine kinase: adoK (MNVI_44340).
  Adenosine => Adenine. Adenosine + H2O <=> Adenine + D-Ribose (R01245, EC 3.2.2.1). Catalysed by purine nucleosidase: MNVI_26860.
  Adenosine <=> Adenine. Adenosine + Orthophosphate <=> Adenine + alpha-D-Ribose 1-phosphate (R01561, EC 2.4.2.1). Catalysed by purine-nucleoside phosphorylase: punA; purine-nucleoside/S-methyl-5'-thioadenosine phosphorylase / adenosine deaminase: MNVI_43780.
  Xanthine => Xanthosine 5'-phosphate. Xanthosine 5'-phosphate + Diphosphate <=> Xanthine + 5-Phospho-alpha-D-ribose 1-diphosphate (R02142, EC 2.4.2.8). Catalysed by hypoxanthine phosphoribosyltransferase: hpt.
  Xanthosine => Xanthine. Xanthosine + H2O <=> Xanthine + D-Ribose (R02143, EC 3.2.2.1). Catalysed by purine nucleosidase: MNVI_26860.
  Xanthosine <=> Xanthine. Xanthosine + Orthophosphate <=> Xanthine + alpha-D-Ribose 1-phosphate (R02297, EC 2.4.2.1). Catalysed by purine-nucleoside phosphorylase: punA.
  ATP => AMP. ATP + H2O <=> AMP + Diphosphate (R00087, EC 3.6.1.9). Catalysed by nucleoside triphosphate diphosphatase: mazG (MNVI_06860).
  ATP => 3',5'-Cyclic AMP. ATP <=> 3',5'-Cyclic AMP + Diphosphate (R00089, EC 4.6.1.1). Catalysed by adenylate cyclase: MNVI_04420, MNVI_08200.
  3',5'-Cyclic AMP => AMP. 3',5'-Cyclic AMP + H2O <=> AMP (R00191, EC 3.1.4.53). Catalysed by 3',5'-cyclic-AMP phosphodiesterase: cpdA (MNVI_43360).
  Guanosine => Guanine. Guanosine + H2O <=> Guanine + D-Ribose (R01677, EC 3.2.2.1). Catalysed by purine nucleosidase: MNVI_26860.
  Guanine => GMP. GMP + Diphosphate <=> Guanine + 5-Phospho-alpha-D-ribose 1-diphosphate (R01229, EC 2.4.2.8). Catalysed by hypoxanthine phosphoribosyltransferase: hpt.
  dGTP => dGMP. dGTP + H2O <=> dGMP + Diphosphate (R01855, EC 3.6.1.-). Catalysed by XTP/dITP diphosphohydrolase: rdgB (MNVI_03230); XTP/dITP diphosphohydrolase: rdgB (MNVI_03230), mazG.
  dGMP <=> dGDP. ATP + dGMP <=> ADP + dGDP (R02090, EC 2.7.4.8). Catalysed by guanylate kinase: gmk.
  N6-Succino-2-amino-2'-deoxyadenylate => dZMP. N6-Succino-2-amino-2'-deoxyadenylate <=> dZMP + Fumarate (R12851, EC 4.3.2.2). Catalysed by adenylosuccinate lyase: purB.
  dZMP => dZDP. dZMP + ATP <=> dZDP + ADP (R12852, EC 2.7.4.8). Catalysed by guanylate kinase: gmk.
  dZDP => dZTP. dZDP + ATP <=> dZTP + ADP (R12853, EC 2.7.4.6). Catalysed by nucleoside-diphosphate kinase: ndkA.
  Deoxyguanosine <=> Guanine. Deoxyguanosine + Orthophosphate <=> Guanine + 2-Deoxy-D-ribose 1-phosphate (R01969, EC 2.4.2.1). Catalysed by purine-nucleoside phosphorylase: punA.
  dGTP => Deoxyguanosine. dGTP + H2O <=> Deoxyguanosine + Triphosphate (R01856, EC 3.1.5.1). Catalysed by dGTPase: dgt (MNVI_00490).
  GTP => GMP. GTP + H2O <=> GMP + Diphosphate (R00426, EC 3.6.1.9). Catalysed by nucleoside triphosphate diphosphatase: mazG.
  GTP => Guanosine 3'-diphosphate 5'-triphosphate. ATP + GTP <=> AMP + Guanosine 3'-diphosphate 5'-triphosphate (R00429, EC 2.7.6.5). Catalysed by GTP diphosphokinase / guanosine-3',5'-bis(diphosphate) 3'-diphosphatase: relA (MNVI_36280).
  Guanosine 3',5'-bis(diphosphate) <=> GDP. Guanosine 3',5'-bis(diphosphate) + H2O <=> GDP + Diphosphate (R00336, EC 3.1.7.2). Catalysed by GTP diphosphokinase / guanosine-3',5'-bis(diphosphate) 3'-diphosphatase: relA.
  GTP => 3',5'-Cyclic GMP. GTP <=> 3',5'-Cyclic GMP + Diphosphate (R00434, EC 4.6.1.1). Catalysed by adenylate cyclase: MNVI_04420, MNVI_08200.
  IDP <=> ITP. ATP + IDP <=> ADP + ITP (R00722, EC 2.7.4.6). Catalysed by nucleoside-diphosphate kinase: ndkA.
  ITP => IMP. ITP + H2O <=> IMP + Diphosphate (R00720, EC 3.6.1.66). Catalysed by XTP/dITP diphosphohydrolase: rdgB; XTP/dITP diphosphohydrolase: rdgB, mazG.
  alpha-D-Ribose 1-phosphate <=> D-Ribose 5-phosphate (R01057, EC 5.4.2.2). Catalysed by phosphoglucomutase: pgmA (MNVI_30270).
  XTP => Xanthosine 5'-phosphate. XTP + H2O <=> Xanthosine 5'-phosphate + Diphosphate (R02720, EC 3.6.1.66). Catalysed by XTP/dITP diphosphohydrolase: rdgB.
  dIDP <=> dITP. ATP + dIDP <=> ADP + dITP (R03530, EC 2.7.4.6). Catalysed by nucleoside-diphosphate kinase: ndkA.
  dITP => 2'-Deoxyinosine 5'-phosphate. dITP + H2O <=> 2'-Deoxyinosine 5'-phosphate + Diphosphate (R03531, EC 3.6.1.66). Catalysed by XTP/dITP diphosphohydrolase: rdgB.
  Sulfate => Adenylyl sulfate. ATP + Sulfate <=> Diphosphate + Adenylyl sulfate (R00529, EC 2.7.7.4). Catalysed by sulfate adenylyltransferase subunit 2: cysD (MNVI_04130), MNVI_21610.

[Modules complete in this genome]
  De novo purine biosynthesis, PRPP + glutamine => IMP (M00048)
  Adenine ribonucleotide biosynthesis, IMP => ADP,ATP (M00049)
  Deoxyribonucleotide biosynthesis, ADP/GDP/CDP/UDP => dATP/dGTP/dCTP/dUTP (M00053)
  PRPP biosynthesis, ribose-5P => PRPP (M00005)
